MapMan bin: External stimuli response > gravity > sensing and signalling
Species: Actinidia chinensis
Database: MapMan bin assignment (PLAZA 5.0)
Identifier: 26.3.1
Parent bin: External stimuli response > gravity
Child terms with annotated genes: External stimuli response > gravity > sensing and signalling > signalling protein factor (LAZY) (8); External stimuli response > gravity > sensing and signalling > regulatory protein factor (RLD) (2); External stimuli response > gravity > sensing and signalling > transcription factor (SHR) (2); External stimuli response > gravity > sensing and signalling > transcription factor (SCR) (4); External stimuli response > gravity > sensing and signalling > ubiquitin protein ligase (WAV3) (4); External stimuli response > gravity > sensing and signalling > signalling protein factor (ARG1) (3)

External stimuli response > gravity > sensing and signalling > signalling protein factor (LAZY) (8):
Actinidia30628, Actinidia16924, Actinidia32198, Actinidia39643, Actinidia08054, Actinidia30867, Actinidia39798, Actinidia30235

External stimuli response > gravity > sensing and signalling > regulatory protein factor (RLD) (2):
Actinidia10666, Actinidia15147

External stimuli response > gravity > sensing and signalling > transcription factor (SHR) (2):
Actinidia16427 Actinidia27089

External stimuli response > gravity > sensing and signalling > transcription factor (SCR) (4):
Actinidia11468, Actinidia29002, Actinidia20813, Actinidia35794

External stimuli response > gravity > sensing and signalling > ubiquitin protein ligase (WAV3) (4):
- Actinidia10260
- Actinidia11930
- Actinidia19261
- Actinidia36385

External stimuli response > gravity > sensing and signalling > signalling protein factor (ARG1) (3):
Actinidia15001, Actinidia16672, Actinidia14909
